Chlorophyll biosynthesis in Macaca mulatta

Class: Porphyrin-containing compound metabolism. Proteins placed by automatic annotation (unreviewed entries).

Other members. Genes: RFC2 (I0FTY6)
